Organism: Mus musculus (translated from human by orthology)
Evidence: text mining, prediction, high-throughput screens or automatic expansion of pathway diagrams; not curated as such by hand

Text-mined or predicted regulation:
1. Transcription factors without a cited paper, each regulates transcription of [this gene product]: Ctcf, Esr1, Gata3, Hnf4a, Stat1, Tfap2c [PAZAR, DoRothEA confidence D]

Target: Cimap2
Identifier: A2AVQ5
Protein name: Ciliary microtubule-associated protein 2